Glycolysis / Gluconeogenesis in Sphingobacterium wenxiniae DSM 22789
Subsystem of EMBL GEMs Sphingobacterium wenxiniae DSM 22789, a genome-scale metabolic model of Sphingobacterium wenxiniae DSM 22789. It holds 21 reactions and 26 genes.
The model file names no subsystems; reactions are grouped by the subsystem or pathway that their identifiers have in BiGG, VMH, KEGG or MetaCyc, so a group may be only a fragment of its pathway.

1. Alcohol dehydrogenase (ethanol, NADP), EC 1.1.1.1, 1.1.1.184, 1.1.1.2
   Ethanol + NADP+ ⇌ Acetaldehyde + H+ + NADPH  (cytosol)
   Genes: WP_093366912.1

2. Enolase, EC 4.2.1.11
   D-Glycerate 2-phosphate ⇌ H2O + Phosphoenolpyruvate  (cytosol)
   Genes: WP_093367647.1

3. Pyruvate kinase, EC 2.7.1.40
   ADP + H+ + Phosphoenolpyruvate → ATP + Pyruvate  (cytosol)
   Genes: WP_093364216.1 or WP_093364219.1

4. Glucose-1-phosphatase, EC 3.1.3.10
   D-Glucose 1-phosphate + H2O → D-Glucose + Phosphate  (periplasm)
   Genes: WP_093365112.1

5. Glycine-cleavage complex, EC 1.8.1.4
   NAD+ + Dihydrolipolprotein → H+ + NADH + Lipoylprotein  (cytosol)
   Genes: WP_093367279.1

6. PEPCK re, EC 4.1.1.32
   GTP + Oxaloacetate → CO2 + GDP + Phosphoenolpyruvate  (cytosol)
   Genes: WP_093366038.1

7. Phosphoglycerate mutase, EC 5.4.2.12
   D-Glycerate 2-phosphate ⇌ 3-Phospho-D-glycerate  (cytosol)
   Genes: WP_093363256.1 or WP_093365221.1 or WP_093365275.1

8. Phosphoglycerate kinase, EC 2.7.2.3
   3-Phospho-D-glycerate + ATP ⇌ 3-Phospho-D-glyceroyl phosphate + ADP  (cytosol)
   Genes: WP_093366883.1

9. Glyceraldehyde-3-phosphate dehydrogenase, EC 1.2.1.59
   Glyceraldehyde 3-phosphate + NAD+ + Phosphate ⇌ 3-Phospho-D-glyceroyl phosphate + H+ + NADH  (cytosol)
   Genes: WP_093363418.1 or WP_093365062.1 or WP_093366184.1

10. Fructose-bisphosphate aldolase, EC 4.1.2.13
   D-Fructose 1,6-bisphosphate ⇌ Dihydroxyacetone phosphate + Glyceraldehyde 3-phosphate  (cytosol)
   Genes: WP_093363658.1

11. Triose-phosphate isomerase, EC 5.3.1.1
   Dihydroxyacetone phosphate ⇌ Glyceraldehyde 3-phosphate  (cytosol)
   Genes: WP_093363234.1 or WP_093366883.1

12. Fructose-bisphosphatase, EC 3.1.3.11
   D-Fructose 1,6-bisphosphate + H2O → D-Fructose 6-phosphate + Phosphate  (cytosol)
   Genes: WP_093364931.1

13. Phosphofructokinase, EC 2.7.1.11
   ATP + D-Fructose 6-phosphate → ADP + D-Fructose 1,6-bisphosphate + H+  (cytosol)
   Genes: WP_093363570.1 or WP_093364488.1

14. Glucose-6-phosphate isomerase, EC 5.3.1.9
   D-Glucose 6-phosphate ⇌ D-Fructose 6-phosphate  (cytosol)
   Genes: WP_093366541.1

15. Glucose-6-phosphate phosphatase, EC 3.1.3.9
   D-Glucose 6-phosphate + H2O → D-Glucose + Phosphate  (cytosol)
   Genes: WP_093366662.1

16. Hexokinase (D-glucose:ATP), EC 2.7.1.2
   ATP + D-Glucose → ADP + D-Glucose 6-phosphate + H+  (cytosol)
   Genes: WP_093365209.1 or WP_093366095.1

17. 1,4-alpha-glucan branching enzyme (glycogen -> bglycogen), EC 2.4.1.18
   Glycogen → Branching glycogen  (cytosol)
   Genes: WP_093365117.1

18. Glycogen debranching enzyme (bglycogen -> glycogen), EC 2.4.1.18
   Branching glycogen → Glycogen  (cytosol)

19. Glycogen phosphorylase
   Glycogen + Phosphate → D-Glucose 1-phosphate  (cytosol)
   Genes: WP_093365117.1

20. Glucose-1-phosphate adenylyltransferase, EC 2.7.7.27
   ATP + D-Glucose 1-phosphate + H+ → ADPglucose + Diphosphate  (cytosol)
   Genes: WP_093365112.1

21. Glycogen synthase (ADPGlc), EC 2.4.1.21
   ADPglucose → ADP + Glycogen + H+  (cytosol)
   Genes: WP_093365115.1 or WP_093365916.1